Adenosylcobalamin biosynthesis in Sphingomonas ginsenosidimutans

Class: Cofactor biosynthesis. Proteins placed by automatic annotation (unreviewed entries).

Sub-pathway: adenosylcobalamin from cob(II)yrinate a,c-diamide
Step 2 of 7: corrinoid adenosyltransferase (EC 2.5.1.17). Genes: COA17_07705 (A0A2A4HZE3)
  2 cob(II)yrinate a,c diamide + reduced [electron-transfer flavoprotein] + 2 ATP = 2 adenosylcob(III)yrinate a,c-diamide + 2 triphosphate + oxidized [electron-transfer flavoprotein] + 3 H(+) [RHEA:11528]
  2 cob(II)alamin + reduced [electron-transfer flavoprotein] + 2 ATP = 2 adenosylcob(III)alamin + 2 triphosphate + oxidized [electron-transfer flavoprotein] + 3 H(+) [RHEA:28671]
